Regulon: LOC107415597 targets
Species: Ziziphus jujuba
Database: PlantRegMap
Product: homeobox-leucine zipper protein ATHB-20
Method: promoter scan with the factor's binding motif, no further support

Genes with the motif in their promoter (256):
LOC107403340, LOC107403364, LOC107403376, LOC107403487, LOC107403509, LOC107403570, LOC107403818, LOC107403837, LOC107404078, LOC107404219, LOC107404291, LOC107404304, LOC107404348, LOC107404427, LOC107404886, LOC107405036, LOC107405109, LOC107405298, LOC107405475, LOC107405476, LOC107405658, LOC107405691, LOC107405974, LOC107406387, LOC107406418,
LOC107406538, LOC107406573, LOC107406643, LOC107407011, LOC107407459, LOC107407511, LOC107407689, LOC107407821, LOC107407861, LOC107407967, LOC107407970, LOC107407988, LOC107408066, LOC107408991, LOC107409005, LOC107409018, LOC107409103, LOC107409609, LOC107409615, LOC107410334, LOC107410467, LOC107410526, LOC107410574, LOC107410725, LOC107410890,
LOC107411081, LOC107411151, LOC107411486, LOC107411587, LOC107411594, LOC107411806, LOC107411930, LOC107412046, LOC107412047, LOC107412048, LOC107412050, LOC107412105, LOC107412123, LOC107412186, LOC107412211, LOC107412251, LOC107412371, LOC107412437, LOC107412438, LOC107412453, LOC107412611, LOC107412628, LOC107412681, LOC107412711, LOC107412722,
LOC107412782, LOC107412795, LOC107412799, LOC107412808, LOC107413148, LOC107413273, LOC107413516, LOC107413548, LOC107413636, LOC107414129, LOC107414167, LOC107414315, LOC107414558, LOC107414679, LOC107414891, LOC107415200, LOC107415489, LOC107415922, LOC107415958, LOC107416278, LOC107416351, LOC107416373, LOC107416572, LOC107416593, LOC107416706,
LOC107416889, LOC107417013, LOC107417036, LOC107417044, LOC107417340, LOC107417556, LOC107417729, LOC107417778, LOC107417811, LOC107417825, LOC107417826, LOC107417920, LOC107417924, LOC107418008, LOC107418164, LOC107418741, LOC107418898, LOC107418920, LOC107418998, LOC107419289, LOC107419298, LOC107419412, LOC107419480, LOC107419938, LOC107420082,
LOC107420189, LOC107420298, LOC107420451, LOC107420603, LOC107420620, LOC107420645, LOC107420794, LOC107420865, LOC107421098, LOC107421329, LOC107421489, LOC107421575, LOC107421655, LOC107421860, LOC107421915, LOC107422166, LOC107422378, LOC107422408, LOC107422409, LOC107422425, LOC107422468, LOC107422523, LOC107422608, LOC107422629, LOC107422719,
LOC107422722, LOC107422741, LOC107422790, LOC107422797, LOC107422822, LOC107423315, LOC107423455, LOC107423470, LOC107423818, LOC107423922, LOC107423936, LOC107424044, LOC107424059, LOC107424126, LOC107424302, LOC107424309, LOC107424414, LOC107424456, LOC107424470, LOC107424760, LOC107424903, LOC107425154, LOC107425255, LOC107425321, LOC107425479,
LOC107425515, LOC107425566, LOC107425705, LOC107425737, LOC107425775, LOC107425788, LOC107426062, LOC107426145, LOC107426217, LOC107426344, LOC107426648, LOC107426658, LOC107426678, LOC107426804, LOC107426913, LOC107427920, LOC107428052, LOC107428057, LOC107428260, LOC107428278, LOC107428309, LOC107428317, LOC107428422, LOC107428529, LOC107428538,
LOC107428630, LOC107428861, LOC107428937, LOC107429141, LOC107429331, LOC107429490, LOC107429584, LOC107429735, LOC107429743, LOC107429901, LOC107430062, LOC107430219, LOC107430253, LOC107430267, LOC107430598, LOC107430742, LOC107430898, LOC107430953, LOC107431028, LOC107431052, LOC107431196, LOC107431596, LOC107431715, LOC107431893, LOC107431895,
LOC107431918, LOC107431944, LOC107432163, LOC107432175, LOC107432265, LOC107432636, LOC107432733, LOC107432947, LOC107433287, LOC107433419, LOC107433498, LOC107433553, LOC107433861, LOC107433941, LOC107434002, LOC107434308, LOC107434344, LOC107434391, LOC107434688, LOC107434740, LOC107434891, LOC107434914, LOC107434915, LOC107435107, LOC107435159,
LOC107435326, LOC107435344, LOC107435582, LOC107435873, TRNAL-UAA, TRNAR-UCG
